Organism: Citrus clementina
Source: MapMan bin assignment (PLAZA 5.0)

Genes assigned to this bin (3):
- LOC18052983 (sister chromatid cohesion 1 protein 2)
- LOC18044545 (sister chromatid cohesion 1 protein 3)
- LOC18050363 (sister chromatid cohesion 1 protein 4)

MapMan bin: Cell cycle organisation > mitosis and meiosis > sister chromatid separation > cohesin regulator complex > mitotic-specific Kleisin-type component SCC1
Identifier: 13.3.4.1.3
Parent bin: Cell cycle organisation > mitosis and meiosis > sister chromatid separation > cohesin regulator complex
